Organism: Secale cereale
Source: MapMan bin assignment (PLAZA 5.0)

Genes assigned to this bin (1):
- GWHGASIY036786

MapMan bin: Protein biosynthesis > mRNA quality control > NGD No-Go Decay > Ribosome-associated Quality Control (RQC) complex > E3 ubiquitin ligase component LTN1
Identifier: 17.3.3.2.1
Parent bin: Protein biosynthesis > mRNA quality control > NGD No-Go Decay > Ribosome-associated Quality Control (RQC) complex
